Pathway: Vitamin B6 metabolism - Corynebacterium striatum
KEGG pathway cstr00750
Organism: Corynebacterium striatum (Prokaryotes > Bacteria > Actinomycetota > Corynebacterium)
Derived from the reference map by orthology, which does not show that the pathway is active here.
Class: Metabolism > Metabolism of cofactors and vitamins

Reactions:
  2-Oxo-3-hydroxy-4-phosphobutanoate <=> O-Phospho-4-hydroxy-L-threonine. O-Phospho-4-hydroxy-L-threonine + 2-Oxoglutarate <=> 2-Oxo-3-hydroxy-4-phosphobutanoate + L-Glutamate (R05085, EC 2.6.1.52). Catalysed by phosphoserine aminotransferase: CBE89_09610.
  D-Ribose 5-phosphate + D-Glyceraldehyde 3-phosphate + L-Glutamine => Pyridoxal phosphate. D-Ribose 5-phosphate + D-Glyceraldehyde 3-phosphate + L-Glutamine <=> Pyridoxal phosphate + L-Glutamate + 3 H2O + Orthophosphate (R10089, EC 4.3.3.6). Catalysed by pyridoxal 5'-phosphate synthase pdxS subunit: CBE89_11045; pyridoxal 5'-phosphate synthase pdxT subunit: CBE89_11040.
  O-Phospho-4-hydroxy-L-threonine => 4-Hydroxy-L-threonine. O-Phospho-4-hydroxy-L-threonine + H2O <=> 4-Hydroxy-L-threonine + Orthophosphate (R05086, EC 4.2.3.1). Catalysed by threonine synthase: CBE89_04785.
  Pyridoxal => Pyridoxal phosphate. ATP + Pyridoxal <=> ADP + Pyridoxal phosphate (R00174, EC 2.7.1.35). Catalysed by pyridoxine kinase: CBE89_04360.
  Pyridoxine => Pyridoxine phosphate. ATP + Pyridoxine <=> ADP + Pyridoxine phosphate (R01909, EC 2.7.1.35). Catalysed by pyridoxine kinase: CBE89_04360.
  Pyridoxamine => Pyridoxamine phosphate. ATP + Pyridoxamine <=> ADP + Pyridoxamine phosphate (R02493, EC 2.7.1.35). Catalysed by pyridoxine kinase: CBE89_04360.

Compounds on the reference map, across all species:
Pyridoxal phosphate; L-Glutamine; D-Ribose 5-phosphate; D-Glyceraldehyde 3-phosphate; Succinate semialdehyde; Pyridoxal; Glycolaldehyde; D-Erythrose 4-phosphate; Pyridoxine; Pyridoxamine; Pyridoxine phosphate; Pyridoxamine phosphate; 4-Pyridoxate; 4-Pyridoxolactone; 2-(Acetamidomethylene)succinate; 3-Hydroxy-2-methylpyridine-5-carboxylate; 4-Phospho-D-erythronate; 2-(Hydroxymethyl)-4-oxobutanoate; 3-Hydroxy-2-methylpyridine-4,5-dicarboxylate; 2-(Hydroxymethyl)-3-(acetamidomethylene)succinate; 3-Hydroxy-4-hydroxymethyl-2-methylpyridine-5-carboxylate; 2-Methyl-3-hydroxy-5-formylpyridine-4-carboxylate; Isopyridoxal; 5-Pyridoxolactone; 2-Oxo-3-hydroxy-4-phosphobutanoate; O-Phospho-4-hydroxy-L-threonine; 4-Hydroxy-L-threonine; 2-Amino-3-oxo-4-phosphonooxybutyrate; 3-Amino-2-oxopropyl phosphate

Modules complete in this genome:
  Pyridoxal phosphate biosynthesis, R5P + glyceraldehyde-3P + glutamine => pyridoxal-P (M00916)

Related pathways:
  Glycolysis / Gluconeogenesis; Pentose phosphate pathway; Glyoxylate and dicarboxylate metabolism; Butanoate metabolism; Thiamine metabolism
